A KEGG organism pathway
Organism: Rhodoluna sp. KAS3 (Prokaryotes > Bacteria > Actinomycetota > Rhodoluna)
Projected from a reference pathway through KEGG orthologs, so not all of it need apply to this organism.
Only part of this genome's gene assignments is listed here.

Reaction sequence 1 (genes listed for only part of it)
(1) L-Glutamate => L-Glutamyl 5-phosphate. Reaction R00239.
(2) L-Glutamyl 5-phosphate => L-Glutamate 5-semialdehyde. L-Glutamate 5-semialdehyde + Orthophosphate + NADP+ <=> L-Glutamyl 5-phosphate + NADPH + H+ (R03313, EC 1.2.1.41). Catalysed by glutamate-5-semialdehyde dehydrogenase: proA (RKAS3_07600).
(3) L-Glutamate 5-semialdehyde <=> (S)-1-Pyrroline-5-carboxylate. L-Glutamate 5-semialdehyde <=> (S)-1-Pyrroline-5-carboxylate + H2O (R03314). Non-enzymatic.
(4) (S)-1-Pyrroline-5-carboxylate <=> L-Proline. L-Proline + NADP+ <=> (S)-1-Pyrroline-5-carboxylate + NADPH + H+ (R01251, EC 1.5.1.2). Catalysed by pyrroline-5-carboxylate reductase: proC (RKAS3_11570).

Further reactions
- (S)-1-Pyrroline-5-carboxylate <=> L-Proline. L-Proline + NAD+ <=> (S)-1-Pyrroline-5-carboxylate + NADH + H+ (R01248, EC 1.5.1.2). Catalysed by pyrroline-5-carboxylate reductase: proC.
- L-1-Pyrroline-3-hydroxy-5-carboxylate => Hydroxyproline. Hydroxyproline + NAD+ <=> L-1-Pyrroline-3-hydroxy-5-carboxylate + NADH + H+ (R03291, EC 1.5.1.2). Catalysed by pyrroline-5-carboxylate reductase: proC.
- L-1-Pyrroline-3-hydroxy-5-carboxylate => Hydroxyproline. Hydroxyproline + NADP+ <=> L-1-Pyrroline-3-hydroxy-5-carboxylate + NADPH + H+ (R03293, EC 1.5.1.2). Catalysed by pyrroline-5-carboxylate reductase: proC.

The pathway described above: Arginine and proline metabolism - Rhodoluna sp. KAS3
KEGG pathway rhok00330
Class: Metabolism > Amino acid metabolism

Modules complete in this genome
- Proline biosynthesis, glutamate => proline (M00015)
